Pathway: Citrate cycle (TCA cycle) - Clostridium carboxidivorans
KEGG pathway cck00020
Organism: Clostridium carboxidivorans (Prokaryotes > Bacteria > Clostridia > Clostridium)
Genes are placed on KEGG's reference pathway by orthology. The organism may not use every step.
Class: Metabolism > Carbohydrate metabolism

Citrate cycle, first carbon oxidation, oxaloacetate => 2-oxoglutarate (module M00010, complete in this genome):
(1) Oxaloacetate + Acetyl-CoA <=> Citrate. Citrate + CoA <=> Acetyl-CoA + H2O + Oxaloacetate (R00351, EC 2.3.3.3). Catalysed by citrate (Re)-synthase: Ccar_22935.
(2) Citrate <=> Isocitrate. Citrate <=> cis-Aconitate + H2O (R01325, EC 4.2.1.3). Catalysed by aconitate hydratase: Ccar_16925, Ccar_16945. Then: Isocitrate <=> cis-Aconitate + H2O (R01900, EC 4.2.1.3). Catalysed by aconitate hydratase: Ccar_16925, Ccar_16945. Alternatively: Citrate <=> Isocitrate (R01324, EC 4.2.1.3). Catalysed by aconitate hydratase: Ccar_16925, Ccar_16945.
(3) Isocitrate <=> 2-Oxoglutarate. Isocitrate + NAD+ <=> 2-Oxoglutarate + CO2 + NADH + H+ (R00709, EC 1.1.1.41). Catalysed by isocitrate dehydrogenase (NAD+): Ccar_22940.

Citrate cycle (TCA cycle, Krebs cycle) (module M00009, partly present):
(1) Acetyl-CoA + Oxaloacetate <=> Citrate. Reaction R00351 (Ccar_22935), as in step 1 of module M00010.
(2) Citrate <=> Isocitrate. Reaction R01325 (Ccar_16925, Ccar_16945), as in step 2 of module M00010. Then: Reaction R01900 (Ccar_16925, Ccar_16945), as in step 2 of module M00010. Alternatively: Reaction R01324 (Ccar_16925, Ccar_16945), as in step 2 of module M00010.
(3) Isocitrate <=> 2-Oxoglutarate. Reaction R00709 (Ccar_22940), as in step 3 of module M00010.
(4) 2-Oxoglutarate + Enzyme N6-(lipoyl)lysine => [Dihydrolipoyllysine-residue succinyltransferase] S-succinyldihydrolipoyllysine. Reaction R00621 then R03316 or R01700. No gene is listed for this step.
(5) [Dihydrolipoyllysine-residue succinyltransferase] S-succinyldihydrolipoyllysine <=> Succinyl-CoA + Enzyme N6-(dihydrolipoyl)lysine. Reaction R02570. No gene is listed for this step.
(6) Enzyme N6-(dihydrolipoyl)lysine <=> Enzyme N6-(lipoyl)lysine. Enzyme N6-(dihydrolipoyl)lysine + NAD+ <=> Enzyme N6-(lipoyl)lysine + NADH + H+ (R07618, EC 1.8.1.4). Catalysed by dihydrolipoyl dehydrogenase: Ccar_18810.
- Alternative to steps 4-5: 2-Oxoglutarate <=> Succinyl-CoA. 2 Reduced ferredoxin + Succinyl-CoA + CO2 + 2 H+ <=> 2 Oxidized ferredoxin + 2-Oxoglutarate + CoA (R01197, EC 1.2.7.11, 1.2.7.3). Catalysed by 2-oxoglutarate/2-oxoacid ferredoxin oxidoreductase subunit alpha: Ccar_07580, Ccar_10895, Ccar_15615, Ccar_19505; 2-oxoglutarate/2-oxoacid ferredoxin oxidoreductase subunit beta: Ccar_07575, Ccar_10890, Ccar_15610, Ccar_19500; 2-oxoglutarate ferredoxin oxidoreductase subunit delta: Ccar_07585, Ccar_15620, Ccar_19510; 2-oxoglutarate ferredoxin oxidoreductase subunit gamma: Ccar_07570, Ccar_15605, Ccar_19495.
(7) Succinyl-CoA <=> Succinate. Reaction R00405 or R00432 or R00727 or R10343. No gene is listed for this step.
(8) Succinate <=> Fumarate. Quinone + Succinate <=> Hydroquinone + Fumarate (R02164, EC 1.3.5.1). Catalysed by succinate dehydrogenase flavoprotein subunit: Ccar_05915.
(9) Fumarate <=> (S)-Malate. (S)-Malate <=> Fumarate + H2O (R01082, EC 4.2.1.2). Catalysed by fumarate hydratase subunit alpha: Ccar_19610; fumarate hydratase subunit beta: Ccar_19605.
(10) (S)-Malate => Oxaloacetate. Reaction R00342 or R00361. No gene is listed for this step.

Further reactions:
- Pyruvate <=> Acetyl-CoA. 2 Reduced ferredoxin + Acetyl-CoA + CO2 + 2 H+ <=> 2 Oxidized ferredoxin + Pyruvate + CoA (R01196, EC 1.2.7.1, 1.2.7.11). Catalysed by pyruvate ferredoxin oxidoreductase alpha subunit: Ccar_01945; pyruvate ferredoxin oxidoreductase beta subunit: Ccar_01950; pyruvate ferredoxin oxidoreductase delta subunit: Ccar_01940; pyruvate ferredoxin oxidoreductase gamma subunit: Ccar_01935; 2-oxoglutarate/2-oxoacid ferredoxin oxidoreductase subunit alpha: Ccar_07580, Ccar_10895, Ccar_15615, Ccar_19505; 2-oxoglutarate/2-oxoacid ferredoxin oxidoreductase subunit beta: Ccar_07575, Ccar_10890, Ccar_15610, Ccar_19500; pyruvate-ferredoxin/flavodoxin oxidoreductase: Ccar_01615, Ccar_07525.
- Oxaloacetate => Phosphoenolpyruvate. ATP + Oxaloacetate <=> ADP + Phosphoenolpyruvate + CO2 (R00341, EC 4.1.1.49). Catalysed by phosphoenolpyruvate carboxykinase (ATP): Ccar_22835.
- Pyruvate => Oxaloacetate. ATP + Pyruvate + HCO3- <=> ADP + Orthophosphate + Oxaloacetate (R00344, EC 6.4.1.1). Catalysed by pyruvate carboxylase: Ccar_18725.

Modules complete in this genome:
- Citrate cycle, first carbon oxidation, oxaloacetate => 2-oxoglutarate (M00010)
- Gluconeogenesis, oxaloacetate => fructose-6P (M00003)
- Pyruvate oxidation, pyruvate => acetyl-CoA (M00307)
